L-lysine degradation via saccharopine pathway in Candidatus Phaeomarinibacter ectocarpi

Class: Amino-acid degradation. Proteins placed by automatic annotation (unreviewed entries).

Sub-pathway: glutaryl-CoA from L-lysine
Step 6 of 6: dihydrolipoyllysine-residue succinyltransferase (EC 2.3.1.61). Genes: BN1012_Phect1255 (X5MEV3)
  N(6)-[(R)-dihydrolipoyl]-L-lysyl-[protein] + succinyl-CoA = N(6)-[(R)-S(8)-succinyldihydrolipoyl]-L-lysyl-[protein] + CoA [RHEA:15213]
